Pathway: Biosynthesis of various plant secondary metabolites - Paraurantiacibacter namhicola
KEGG pathway anh00999
Organism: Paraurantiacibacter namhicola (Prokaryotes > Bacteria > Alphaproteobacteria > Paraurantiacibacter)
Derived from the reference map by orthology, which does not show that the pathway is active here.
Class: Metabolism > Biosynthesis of other secondary metabolites

## Reactions
- L-Methionine => S-Adenosyl-L-methionine. Orthophosphate + Diphosphate + S-Adenosyl-L-methionine <=> ATP + L-Methionine + H2O (R00177, EC 2.5.1.6). Catalysed by S-adenosylmethionine synthetase: metK (A6F65_00216).
- cis-beta-D-Glucosyl-2-hydroxycinnamate => cis-2-Hydroxycinnamate. cis-beta-D-Glucosyl-2-hydroxycinnamate + H2O <=> cis-2-Hydroxycinnamate + D-Glucose (R04998, EC 3.2.1.21). Catalysed by beta-glucosidase: bglX_1 (A6F65_00908), bglX_2 (A6F65_01042).
- 3-Dehydroshikimate => 3,5-Dehydroshikimate. 3-Dehydroshikimate + NADP+ <=> 3,5-Dehydroshikimate + NADPH + H+ (R12885, EC 1.1.1.25). Catalysed by shikimate dehydrogenase: aroE (A6F65_00433).
